7,8-dihydroneopterin triphosphate biosynthesis in Lichenibacterium minor

Class: Cofactor biosynthesis. Proteins placed by automatic annotation (unreviewed entries).

Sub-pathway: 7,8-dihydroneopterin triphosphate from GTP
Step 1 of 1: GTP cyclohydrolase I (EC 3.5.4.16). Genes: D3273_01340 (A0A4V1RVA0)
  GTP + H2O = 7,8-dihydroneopterin 3'-triphosphate + formate + H(+) [RHEA:17473]
